# Protein homeostasis > ubiquitin-proteasome system > ubiquitin-fold protein conjugation > ubiquitin conjugation (ubiquitylation) > ubiquitin-ligase E3 activities > RING-domain E3 ligase activities

Organism: Lolium perenne
Source: MapMan bin assignment (PLAZA 5.0)

Protein homeostasis > ubiquitin-proteasome system > ubiquitin-fold protein conjugation > ubiquitin conjugation (ubiquitylation) > ubiquitin-ligase E3 activities > RING-domain E3 ligase activities > RING-C2-class E3 ligase (2):
V3.Lp_chr2_0G16038, V3.Lp_chr4_0G20080

Protein homeostasis > ubiquitin-proteasome system > ubiquitin-fold protein conjugation > ubiquitin conjugation (ubiquitylation) > ubiquitin-ligase E3 activities > RING-domain E3 ligase activities > E3 ubiquitin ligase (LOG2/LUL) (3):
V3.Lp_chr4_0G23054, V3.Lp_chr4_0G12070, V3.Lp_chr1_0G13058

Protein homeostasis > ubiquitin-proteasome system > ubiquitin-fold protein conjugation > ubiquitin conjugation (ubiquitylation) > ubiquitin-ligase E3 activities > RING-domain E3 ligase activities > RING-HC-class E3 ligase (36):
- V3.Lp_chr1_0G14636
- V3.Lp_chr1_0G10060
- V3.Lp_chr3_0G22204
- V3.Lp_chr5_0G6530
- V3.Lp_chr6_0G18210
- V3.Lp_chr4_0G25318
- V3.Lp_chr1_0G11916
- V3.Lp_chr7_0.1G6500
- V3.Lp_chr6_0G15698
- V3.Lp_chr4_0G19028
- V3.Lp_chr5_0G416
- V3.Lp_chr7_0.1G6390
- V3.Lp_chr7_0.1G406
- V3.Lp_chr4_0G17564
- V3.Lp_chr2_0G9216
- V3.Lp_chr6_0G9062
- V3.Lp_chr2_0G3470
- V3.Lp_chr5_0G402
- V3.Lp_chr3_0G25150
- V3.Lp_chr7_0.1G6934
- V3.Lp_chr7_0.1G7512
- V3.Lp_chr6_0G12372
- V3.Lp_chr5_0G17794
- V3.Lp_chr7_0.1G10150
- V3.Lp_chr1_0G968
- V3.Lp_chr7_0.1G10604
- V3.Lp_chr3_0G22046
- V3.Lp_chr2_0G2366
- V3.Lp_chr3_0G26116
- V3.Lp_chr7_0.1G3424
- V3.Lp_chr6_0G12368
- V3.Lp_chr6_0G12830
- V3.Lp_chr5_0G18732
- V3.Lp_chr1_0G9388
- V3.Lp_chr2_0G18270
- V3.Lp_chr1_0G7760

Protein homeostasis > ubiquitin-proteasome system > ubiquitin-fold protein conjugation > ubiquitin conjugation (ubiquitylation) > ubiquitin-ligase E3 activities > RING-domain E3 ligase activities > RING-H2-class ligase activities (109):
V3.Lp_chr1_0G11532, V3.Lp_chr1_0G13012, V3.Lp_chr1_0G13848, V3.Lp_chr1_0G13856, V3.Lp_chr1_0G13864, V3.Lp_chr1_0G13876, V3.Lp_chr1_0G14202, V3.Lp_chr1_0G18202, V3.Lp_chr1_0G19982, V3.Lp_chr1_0G4058, V3.Lp_chr1_0G4460, V3.Lp_chr1_0G4830, V3.Lp_chr1_0G5526, V3.Lp_chr1_0G8844, V3.Lp_chr1_0G8848, V3.Lp_chr2_0G16336, V3.Lp_chr2_0G16646, V3.Lp_chr2_0G19436, V3.Lp_chr2_0G19486, V3.Lp_chr2_0G19682, V3.Lp_chr2_0G20250, V3.Lp_chr2_0G20586, V3.Lp_chr2_0G220, V3.Lp_chr2_0G22062, V3.Lp_chr2_0G22068,
V3.Lp_chr2_0G22786, V3.Lp_chr2_0G22830, V3.Lp_chr2_0G8640, V3.Lp_chr2_0G8754, V3.Lp_chr2_0G8972, V3.Lp_chr3_0G14472, V3.Lp_chr3_0G17002, V3.Lp_chr3_0G18142, V3.Lp_chr3_0G18694, V3.Lp_chr3_0G20314, V3.Lp_chr3_0G26374, V3.Lp_chr3_0G3692, V3.Lp_chr3_0G7338, V3.Lp_chr3_0G7348, V3.Lp_chr3_0G7352, V3.Lp_chr3_0G7354, V3.Lp_chr3_0G7360, V3.Lp_chr3_0G7376, V3.Lp_chr3_0G9080, V3.Lp_chr4_0G12650, V3.Lp_chr4_0G13166, V3.Lp_chr4_0G14798, V3.Lp_chr4_0G18054, V3.Lp_chr4_0G18966, V3.Lp_chr4_0G20200,
V3.Lp_chr4_0G20818, V3.Lp_chr4_0G21406, V3.Lp_chr4_0G26318, V3.Lp_chr4_0G2886, V3.Lp_chr4_0G4178, V3.Lp_chr5_0G11342, V3.Lp_chr5_0G12052, V3.Lp_chr5_0G1408, V3.Lp_chr5_0G14710, V3.Lp_chr5_0G14722, V3.Lp_chr5_0G16968, V3.Lp_chr5_0G17436, V3.Lp_chr5_0G17810, V3.Lp_chr5_0G18320, V3.Lp_chr5_0G2640, V3.Lp_chr5_0G7738, V3.Lp_chr5_0G8672, V3.Lp_chr6_0G13472, V3.Lp_chr6_0G13538, V3.Lp_chr6_0G13848, V3.Lp_chr6_0G15482, V3.Lp_chr6_0G15814, V3.Lp_chr6_0G16560, V3.Lp_chr6_0G18036, V3.Lp_chr6_0G18208,
V3.Lp_chr6_0G3100, V3.Lp_chr6_0G5534, V3.Lp_chr6_0G8576, V3.Lp_chr6_0G8582, V3.Lp_chr6_0G8586, V3.Lp_chr6_0G9690, V3.Lp_chr6_0G9700, V3.Lp_chr6_0G9888, V3.Lp_chr6_0G9900, V3.Lp_chr6_0G9944, V3.Lp_chr7_0.1G10792, V3.Lp_chr7_0.1G10796, V3.Lp_chr7_0.1G12252, V3.Lp_chr7_0.1G12526, V3.Lp_chr7_0.1G1338, V3.Lp_chr7_0.1G1624, V3.Lp_chr7_0.1G2062, V3.Lp_chr7_0.1G2400, V3.Lp_chr7_0.1G2406, V3.Lp_chr7_0.1G372, V3.Lp_chr7_0.1G4192, V3.Lp_chr7_0.1G4384, V3.Lp_chr7_0.1G4444, V3.Lp_chr7_0.1G4746, V3.Lp_chr7_0.1G5034,
V3.Lp_chr7_0.1G5316, V3.Lp_chr7_0.1G8628, V3.Lp_chr7_0.1G8738, V3.Lp_chr7_0.1G9388, V3.Lp_chr7_0.1G9758, V3.Lp_chr7_0.1G9778, V3.Lp_chr7_0.1G9784, V3.Lp_scaffold_297G40, V3.Lp_scaffold_9153G2

Protein homeostasis > ubiquitin-proteasome system > ubiquitin-fold protein conjugation > ubiquitin conjugation (ubiquitylation) > ubiquitin-ligase E3 activities > RING-domain E3 ligase activities > RING-v-class E3 ligase (12):
- V3.Lp_chr1_0G11666
- V3.Lp_chr1_0G14272
- V3.Lp_chr2_0G10420
- V3.Lp_chr2_0G144
- V3.Lp_chr2_0G1738
- V3.Lp_chr3_0G14972
- V3.Lp_chr3_0G21608
- V3.Lp_chr3_0G5674
- V3.Lp_chr4_0G12946
- V3.Lp_chr4_0G14900
- V3.Lp_chr5_0G12718
- V3.Lp_chr7_0.1G11234

Protein homeostasis > ubiquitin-proteasome system > ubiquitin-fold protein conjugation > ubiquitin conjugation (ubiquitylation) > ubiquitin-ligase E3 activities > RING-domain E3 ligase activities > E3 ubiquitin ligase (SINA) (11):
- V3.Lp_chr1_0G5872
- V3.Lp_chr2_0G2316
- V3.Lp_chr3_0G23504
- V3.Lp_chr3_0G5448
- V3.Lp_chr3_0G5480
- V3.Lp_chr3_0G6996
- V3.Lp_chr3_0G8648
- V3.Lp_chr4_0G18340
- V3.Lp_chr4_0G9264
- V3.Lp_chr7_0.1G4338
- V3.Lp_chr7_0.1G8516

Protein homeostasis > ubiquitin-proteasome system > ubiquitin-fold protein conjugation > ubiquitin conjugation (ubiquitylation) > ubiquitin-ligase E3 activities > RING-domain E3 ligase activities > E3 ubiquitin ligase (DA2) (3):
- V3.Lp_chr7_0.1G1040
- V3.Lp_chr7_0.1G11836
- V3.Lp_chr6_0G8490

Protein homeostasis > ubiquitin-proteasome system > ubiquitin-fold protein conjugation > ubiquitin conjugation (ubiquitylation) > ubiquitin-ligase E3 activities > RING-domain E3 ligase activities > E3 ubiquitin ligase (PIR) (3):
- V3.Lp_chr5_0G5624
- V3.Lp_chr5_0G11996
- V3.Lp_chr1_0G3078

Protein homeostasis > ubiquitin-proteasome system > ubiquitin-fold protein conjugation > ubiquitin conjugation (ubiquitylation) > ubiquitin-ligase E3 activities > RING-domain E3 ligase activities > E3 ubiquitin ligase (FLY) (1):
- V3.Lp_chr2_0G8150

Identifier: 19.2.2.1.4.3
Parent bin: Protein homeostasis > ubiquitin-proteasome system > ubiquitin-fold protein conjugation > ubiquitin conjugation (ubiquitylation) > ubiquitin-ligase E3 activities
Child terms with annotated genes: Protein homeostasis > ubiquitin-proteasome system > ubiquitin-fold protein conjugation > ubiquitin conjugation (ubiquitylation) > ubiquitin-ligase E3 activities > RING-domain E3 ligase activities > RING-C2-class E3 ligase (2); Protein homeostasis > ubiquitin-proteasome system > ubiquitin-fold protein conjugation > ubiquitin conjugation (ubiquitylation) > ubiquitin-ligase E3 activities > RING-domain E3 ligase activities > E3 ubiquitin ligase (LOG2/LUL) (3); Protein homeostasis > ubiquitin-proteasome system > ubiquitin-fold protein conjugation > ubiquitin conjugation (ubiquitylation) > ubiquitin-ligase E3 activities > RING-domain E3 ligase activities > RING-HC-class E3 ligase (36); Protein homeostasis > ubiquitin-proteasome system > ubiquitin-fold protein conjugation > ubiquitin conjugation (ubiquitylation) > ubiquitin-ligase E3 activities > RING-domain E3 ligase activities > RING-H2-class ligase activities (109); Protein homeostasis > ubiquitin-proteasome system > ubiquitin-fold protein conjugation > ubiquitin conjugation (ubiquitylation) > ubiquitin-ligase E3 activities > RING-domain E3 ligase activities > RING-v-class E3 ligase (12); Protein homeostasis > ubiquitin-proteasome system > ubiquitin-fold protein conjugation > ubiquitin conjugation (ubiquitylation) > ubiquitin-ligase E3 activities > RING-domain E3 ligase activities > E3 ubiquitin ligase (SINA) (11); Protein homeostasis > ubiquitin-proteasome system > ubiquitin-fold protein conjugation > ubiquitin conjugation (ubiquitylation) > ubiquitin-ligase E3 activities > RING-domain E3 ligase activities > E3 ubiquitin ligase (DA2) (3); Protein homeostasis > ubiquitin-proteasome system > ubiquitin-fold protein conjugation > ubiquitin conjugation (ubiquitylation) > ubiquitin-ligase E3 activities > RING-domain E3 ligase activities > E3 ubiquitin ligase (PIR) (3); Protein homeostasis > ubiquitin-proteasome system > ubiquitin-fold protein conjugation > ubiquitin conjugation (ubiquitylation) > ubiquitin-ligase E3 activities > RING-domain E3 ligase activities > E3 ubiquitin ligase (FLY) (1)
